Tetrahydrofolate biosynthesis in Halosimplex pelagicum

Class: Cofactor biosynthesis. Proteins placed by automatic annotation (unreviewed entries).

Sub-pathway: 2-amino-4-hydroxy-6-hydroxymethyl-7,8-dihydropteridine diphosphate from 7,8-dihydroneopterin triphosphate
Step 3 of 4: dihydroneopterin aldolase (EC 4.1.2.25). Genes: mptD (HZS54_00355, A0A7D5ST34)
  7,8-dihydroneopterin = 6-hydroxymethyl-7,8-dihydropterin + glycolaldehyde [RHEA:10540]
Step 4 of 4: 2-amino-4-hydroxy-6-hydroxymethyldihydropteridine diphosphokinase (EC 2.7.6.3). Genes: mptE (HZS54_00760, A0A7D5P6C0)
  6-hydroxymethyl-7,8-dihydropterin + ATP = (7,8-dihydropterin-6-yl)methyl diphosphate + AMP + H(+) [RHEA:11412]
